A KEGG organism pathway
Organism: Desulfobacula toluolica (Prokaryotes > Bacteria > Thermodesulfobacteriota > Desulfobacula)
Projected from a reference pathway through KEGG orthologs, so not all of it need apply to this organism.

Interactions and regulation (reference wiring, genes placed by orthology):
  Key: -> activation, -| inhibition, => induced expression, =| repressed expression, --- binding, -+- dissociation, ..> indirect effect, -/- lost interaction, ... state change.
  Polymyxin B (INN)/Colistin (INN) -> TOL2_C04000 [parS]
  mdtE/ttgG/mtdA2 --- mdtC/ttgH/mtdC2
  the complex of mdtE/ttgG/mtdA2 + mdtC/ttgH/mtdC2 --- TOL2_C13990 [tolC]/TOL2_C19890 [tolC]
  lpxA -> KDO2-lipid A

Genes:
  lpxA (TOL2_C19990): LpxA: acyl-[acyl-carrier-protein]--UDP-N-acetylglucosamine O-acyltransferase [K00677; EC 2.3.1.129]
  amiA (TOL2_C04350): AmiA: putative N-acetylmuramoyl-L-alanine amidase [K01448; EC 3.5.1.28]
  amiC (TOL2_C18420): AmiC: N-acetylmuramoyl-L-alanine amidase amiC precursor [K01448; EC 3.5.1.28]
  mdtE (TOL2_C10970): membrane fusion protein, multidrug efflux system [K03585]
  ttgG (TOL2_C37890): membrane fusion protein, multidrug efflux system [K03585]
  mtdA2 (TOL2_C40950): membrane fusion protein, multidrug efflux system [K03585]
  degP (TOL2_C29050): DegP: serine protease, do-like [K04771; EC 3.4.21.107]
  TOL2_C13990: outer membrane efflux protein [K12340]
  TOL2_C19890: outer membrane efflux protein, TolC-like [K12340]
  TOL2_C04000: two component system sensor histidine kinase [K18072; EC 2.7.13.3]
  mdtC (TOL2_C10960): multidrug efflux pump [K18138]
  ttgH (TOL2_C37880): multidrug efflux pump [K18138]
  mtdC2 (TOL2_C40940): multidrug efflux pump [K18138]

This pathway is Cationic antimicrobial peptide (CAMP) resistance - Desulfobacula toluolica.
KEGG pathway dto01503
Class: Human Diseases > Drug resistance: antimicrobial
